Amino acid metabolism > degradation > branched-chain amino acid > branched-chain alpha-keto acid dehydrogenase complex > E1 2-oxoisovalerate dehydrogenase subcomplex > subunit alpha
Anthoceros agrestis, MapMan bin assignment (PLAZA 5.0)

Identifier: 4.2.7.2.1.1
Parent bin: Amino acid metabolism > degradation > branched-chain amino acid > branched-chain alpha-keto acid dehydrogenase complex > E1 2-oxoisovalerate dehydrogenase subcomplex

Genes assigned to this bin (1):
- AagrBONN_evm.TU.Sc2ySwM_362.2021
